One subsystem of 2027290.27 (emmamglass/ProbioticsAndWomensHealth), a genome-scale metabolic model of Providencia huaxiensis: 3 reactions and 2 genes.
The model file names no subsystems; reactions are grouped by the subsystem or pathway that their identifiers have in BiGG, VMH, KEGG or MetaCyc, so a group may be only a fragment of its pathway.
Identifiers like prq:CYG50_17835 are KEGG genes, often of other species, which seem to stand in for this genome's matching genes.

- 1-Radyl-2-acyl-sn-glycero-3-phosphocholine + H2O <=> 1-Alkyl-sn-glycero-3-phosphocholine + Carboxylic acid + H+ in the cytosol. Plasmanylcholine 2-acylhydrolase (EC 3.1.1.4), encoded by prq:CYG50_17835.
- Plasmenylethanolamine + H2O <=> 1-Alkenylglycerophosphoethanolamine + Carboxylic acid + H+ in the cytosol. Plasmenylethanolamine 2-acylhydrolase (EC 3.1.1.4), encoded by prq:CYG50_17835.
- H2O + Plasmenylethanolamine <=> 2-Acyl-1-(1-alkenyl)-sn-glycero-3-phosphate + H+ + Aminoethanol in the cytosol. R07385 (EC 3.1.4.4), encoded by pox:MB84_26790.

Subsystem: Ether lipid metabolism